Phospholipid biosynthesis in Thermosulfuriphilus ammonigenes ST65

Genome GCF_011207455.1 (Thermodesulfobacteriota); 6 of 8 orthologous groups present.

- PlsC, 1-acyl-sn-glycerol-3-phosphate acyltransferase (COG0204; EC 2.3.1.51): G4V39_RS02610 (WP_166031459.1, 235 aa)
  a 1-acyl-sn-glycero-3-phosphate + an acyl-CoA = a 1,2-diacyl-sn-glycero-3-phosphate + CoA
- CdsA, CDP-diglyceride synthetase (COG0575; EC 2.7.7.41): G4V39_RS08040 (WP_166032440.1, 261 aa)
  a 1,2-diacyl-sn-glycero-3-phosphate + CTP + H(+) = a CDP-1,2-diacyl-sn-glycerol + diphosphate
- Psd, Phosphatidylserine decarboxylase (COG0688; EC 4.1.1.65): G4V39_RS01260 (WP_166031206.1, 216 aa)
  a 1,2-diacyl-sn-glycero-3-phospho-L-serine + H(+) = a 1,2-diacyl-sn-glycero-3-phosphoethanolamine + CO2
- PgsA, Phosphatidylglycerophosphate synthase (COG0558; EC 2.7.8.5): G4V39_RS03530 (WP_166031622.1, 173 aa), G4V39_RS04340 (WP_166031773.1, 330 aa), G4V39_RS06765 (WP_166032200.1, 447 aa), G4V39_RS09485 (WP_166032702.1, 202 aa)
  a CDP-1,2-diacyl-sn-glycerol + sn-glycerol 3-phosphate = a 1,2-diacyl-sn-glycero-3-phospho-(1'-sn-glycero-3'-phosphate) + CMP + H(+)
- PgpA, Phosphatidylglycerophosphatase A (COG1267; EC 3.1.3.27): G4V39_RS00290 (WP_166031020.1, 157 aa)
  a 1,2-diacyl-sn-glycero-3-phospho-(1'-sn-glycero-3'-phosphate) + H2O = a 1,2-diacyl-sn-glycero-3-phospho-(1'-sn-glycerol) + phosphate
- PgpB, Membrane-associated phospholipid phosphatase (COG0671; EC 3.1.3.27): G4V39_RS03730 (WP_166031657.1, 186 aa)
  a 1,2-diacyl-sn-glycero-3-phospho-(1'-sn-glycero-3'-phosphate) + H2O = a 1,2-diacyl-sn-glycero-3-phospho-(1'-sn-glycerol) + phosphate
Not found in this genome: PlsB (COG2937), Cls (COG1502)
